luteolinidin 5-O-glucoside biosynthesis

Organism: Lactuca sativa
Source: LettuceCyc enzyme list, placed on PMN pathways by enzyme name (computationally predicted pathway/genome database)

Identifier: PWY-7252
Pathway class: Anthocyanin Biosynthesis
Linked pathways: (2S)-eriodictyol -> luteolin biosynthesis
Expected taxonomic range: Viridiplantae
Expected taxonomic range: Viridiplantae
References: PMID 11402179, 15944692, 16832053, 12667486, 20458497

Summary (from the reference record of this pathway):
Anthocyanins can be divided in two groups, the common 3-hydroxyanthocyanins which bear a hydroxyl group at the 3-position of the C-ring and the rare 3-deoxyanthocyanidins which are lacking this hydroxyl group. 3-Deoxyanthocyanidins are found mostly in mosses and ferns and have been reported in higher plants especially in the New World angiosperm families Gesneriaceae and Bignoniaceae and some members of the Poaceae such as maize, sorghum and sugarcane. In the highly developed Gesneriaceae species the 3-deoxyanthocyanidins are mostly involved in providing orange-red to scarlet flower colors which have been discussed as attractants for bird pollinators. In addition, they are known to be induced as phytoalexins in response to pathogenic attacks in apple and sorghum [PMID 12667486]. The occurrence of the 3-deoxyanthocyanidins apigeninidin and luteolinidin (this pathway) has been reported from petals of Sinningia cardinalis and silk tissue of maize. Both 3-deoxyanthocyanidins are precursors to the corresponding 5-O-glucosides, i.e. apigeninidin 5-O-glucoside (see apigeninidin 5-O-glucoside biosynthesis) and luteolinidin 5-O-glucoside (this pathway) and the polymerized phlobaphenes in maize [PMID 11402179]. The first committed step of the pathway is the reduction of the respective flavanones forming flavan 4-ols. The structures of the flavan 4-ols have been questioned and a retrodihydrochalcone structure (2,4,4',6-tetrahydroxydihydrochalcone) proposed instead. However, further research is needed to address this question in more detail. Eriodictyol is the flavanone that starts the luteolinidin 5-O-glucoside biosynthesis. The flavanone 4-reductase catalyzing this reaction has been purified and characterized from Sinningia and maize. It could be demonstrated that the enzyme had a dual activity as it also accepted dihydroflavonols, hence acted as dihydroflavonol 4-reductase (DFR)/flavanone 4-reductase (FNR). The formation of 3-deoxyanthocyanins is influenced by the activity of the flavonoid 3-hydroxylase (F3H), an enzyme involved in the formation of 3-hydroxyanthocyanins, which also competes for the available flavanones. Is the F3H inhibited, e.g in prohexadione-calcium treated Malus [PMID 12667486] or naturally absent or suppressed in certain genotypes the flavanone 4-reductase directs the substrate flow towards the 3-deoxyanthocyanin biosynthesis as no flavan-3,4-diols are available for the dihydroflavonol 4-reductase to act on. The specific anthocyanidin synthase activity which converts the flavanones (here luteoforol) to the 3-deoxyanthocyanidins, i.e. luteolinidin has been shown to be expressed in petals of Sinningia but has not yet been purified and characterized. The final step in the pathway is the formation of the 5-O-glucosides which is catalyzed by the 3-deoxyanthocyanin 5-Oglucosyltransferase. This enzyme has been identified and biochemically characterized in petals of Sinningia cardinalis and shown to be very specific for the 3-deoxyanthocyanidins luteolinidin (this pathway) and apigeninidin because it did not accept any other flavonoid substrates (flavonols, flavones, flavanones, 3-hydroxyanthocyanidins) [PMID 20458497]. It has been classified as an UGT88 enzyme, a phylogenetic clade which involves anthocyanidin 5,3-O-glycosyltransferase (see rose anthocyanin biosynthesis I (via cyanidin 5-O-β-D-glucoside)) [PMID 15944692] and chalcone 4'-O-glucosyltransferase (see aurone biosynthesis) [PMID 16832053].

Reactions in order:
1. (2S)-eriodictyol + NADPH + 2 H+ => luteoforol + NADP+ (EC 1.1.1.234; RXN-14422)
   no enzyme is linked to this step in the database
2. luteoforol + dioxygen + 2-oxoglutarate + H+ => luteolinidin + succinate + CO2 + 2 H2O (EC 1.14.20.-; RXN-14423)
   no enzyme is linked to this step in the database
3. UDP-α-D-glucose + luteolinidin => luteolinidin 5-O-glucoside + UDP + 2 H+ (EC 2.4.1.-; RXN-14424)
   enzyme: luteolinidin 5-O-glucosyltransferase, encoded by LSAT_1_V5_GN_9_56880

Genes (1): LSAT_1_V5_GN_9_56880
